Organism: Halococcus dombrowskii H4, genome GCF_022870485.1 (Euryarchaeota); 10 of 12 orthologous groups of one pathway present.

- MetL1, Aspartate kinase (COG0527; EC 2.7.2.4): MUK72_RS02135 (WP_004053885.1, 392 aa)
- Asd, Aspartate-semialdehyde dehydrogenase (COG0136; EC 1.2.1.11): MUK72_RS11220 (WP_244700566.1, 343 aa)
- DapA, 4-hydroxy-tetrahydrodipicolinate synthase (COG0329; EC 4.3.3.7): MUK72_RS09745 (WP_244699537.1, 303 aa), MUK72_RS10675 (WP_244700189.1, 302 aa)
- DapB, 4-hydroxy-tetrahydrodipicolinate reductase (COG0289; EC 1.17.1.8): MUK72_RS09740 (WP_244699534.1, 254 aa)
- DapD, Tetrahydrodipicolinate N-succinyltransferase (COG2171; EC 2.3.1.117): MUK72_RS09735 (WP_244699531.1, 275 aa)
- AbgB, N-acetyldiaminopimelate deacetylase (COG1473; EC 3.5.1.47): MUK72_RS11790 (WP_244700917.1, 425 aa)
- DapF, Diaminopimelate epimerase (COG0253; EC 5.1.1.7): MUK72_RS09725 (WP_244699527.1, 288 aa)
- LysA, Diaminopimelate decarboxylase (COG0019; EC 4.1.1.20): MUK72_RS09730 (WP_244699529.1, 416 aa)
- LysX, LysW-2-aminoadipate ligase (COG0189; EC 6.3.2.43): MUK72_RS02365 (WP_244703481.1, 290 aa), MUK72_RS04045 (WP_244704173.1, 287 aa)
- Saccharopine reductase, EC 1.5.1.10 (COG1748): MUK72_RS14825 (WP_280518330.1, 404 aa)
Not found in this genome: ARO8 (COG1167), Lys2b (COG3320)

Pathway or system: Lysine biosynthesis.
